One subsystem of 2796361.3 (emmamglass/ProbioticsAndWomensHealth), a genome-scale metabolic model of Kingella bonacorsii: 4 reactions and 5 genes.
The model file names no subsystems; reactions are grouped by the subsystem or pathway that their identifiers have in BiGG, VMH, KEGG or MetaCyc, so a group may be only a fragment of its pathway.
The model names genes by KEGG entries, such as ami:Amir_3796. These are probably homologs, not this organism's own genes.

- 2,3-Di-O-acyl-1-O-(6-O-alpha-D-galactosyl-beta-D-galactosyl)-D- glycerol + H2O <=> MGDG + alpha-D-Galactose in the cytosol. Digalactosyl-diacylglycerol galactohydrolase (EC 3.2.1.22), encoded by ami:Amir_3796.
- D-Glyceraldehyde + H2O + NAD => Glycerate + NADH + 2 H+ in the cytosol. D-Glyceraldehyde:Nad+ Oxidoreductase (EC 1.2.1.3), encoded by koa:H3L93_12910.
- Diglucosyl-diacylglycerol + Phosphatidylglycerol <=> Glycerophosphoglycoglycerolipid + 1,2-Diacyl-sn-glycerol in the cytosol. Phosphatidylglycerol:Membrane-Derived-Oligosaccharide-D-Glucose Glycerophosphotransferase (EC 2.7.8.20), encoded by lng:BSQ50_03170 or hpk:Hprae_0405.
- 1,2-Diacyl-sn-glycerol + ATP <=> 1,2-diacyl-sn-glycerol 3-phosphate + ADP + H+ in the cytosol. ATP:1,2-diacylglycerol 3-phosphotransferase (EC 2.7.1.107), encoded by koa:H3L93_09200.

Subsystem: Glycerolipid metabolism